Riboflavin biosynthesis in Dyadobacter fermentans DSM 18053

Class: Cofactor biosynthesis. Proteins placed by automatic annotation (unreviewed entries).

Sub-pathway: 2-hydroxy-3-oxobutyl phosphate from D-ribulose 5-phosphate
Step 1 of 1: 3,4-dihydroxy-2-butanone-4-phosphate synthase (EC 4.1.99.12); GTP cyclohydrolase II (EC 3.5.4.25). Genes: ribBA (Dfer_4002, C6VZ00)
  D-ribulose 5-phosphate = (2S)-2-hydroxy-3-oxobutyl phosphate + formate + H(+) [RHEA:18457]
  GTP + 4 H2O = 2,5-diamino-6-hydroxy-4-(5-phosphoribosylamino)-pyrimidine + formate + 2 phosphate + 3 H(+) [RHEA:23704]

Sub-pathway: 5-amino-6-(D-ribitylamino)uracil from GTP
Step 2 of 4: diaminohydroxyphosphoribosylaminopyrimidine deaminase (EC 3.5.4.26); 5-amino-6-(5-phosphoribosylamino)uracil reductase (EC 1.1.1.193). Genes: Dfer_4320 (C6W1U7)
  2,5-diamino-6-hydroxy-4-(5-phosphoribosylamino)-pyrimidine + H2O + H(+) = 5-amino-6-(5-phospho-D-ribosylamino)uracil + NH4(+) [RHEA:21868]
  5-amino-6-(5-phospho-D-ribitylamino)uracil + NADP(+) = 5-amino-6-(5-phospho-D-ribosylamino)uracil + NADPH + H(+) [RHEA:17845]

Sub-pathway: riboflavin from 2-hydroxy-3-oxobutyl phosphate and 5-amino-6-(D-ribitylamino)uracil
Step 1 of 2: 6,7-dimethyl-8-ribityllumazine synthase (EC 2.5.1.78). Genes: ribH (Dfer_3816, C6VWI9)
  (2S)-2-hydroxy-3-oxobutyl phosphate + 5-amino-6-(D-ribitylamino)uracil = 6,7-dimethyl-8-(1-D-ribityl)lumazine + phosphate + 2 H2O + H(+) [RHEA:26152]
